One subsystem of 2763645.3 (emmamglass/ProbioticsAndWomensHealth), a genome-scale metabolic model of Lentihominibacter hominis: 6 reactions and 10 genes.
The model file names no subsystems; reactions are grouped by the subsystem or pathway that their identifiers have in BiGG, VMH, KEGG or MetaCyc, so a group may be only a fragment of its pathway.
The model names genes by KEGG entries, such as css:Cst_c06930. These are probably homologs, not this organism's own genes.

1. rxn02527, EC 1.1.1.-
   Butanal + NADH + H+ ⇌ n-Butanol + NAD  (cytosol)
   Genes: css:Cst_c06930

2. ENZRXN-201-RXN, EC 1.1.1.-
   NADPH + H+ + Butanal ⇌ NADP + n-Butanol  (cytosol)
   Genes: css:Cst_c06930

3. Succinate-Semialdehyde:Nadp+ Oxidoreductase (Coa-Acylating), EC 1.2.1.76
   NADPH + H+ + Succinyl-CoA ⇌ NADP + CoA + 4-Oxobutanoate  (cytosol)
   Genes: ckl:CKL_3015 or cdf:CD630_23420 or cmiu:B1H56_01435

4. 4-Hydroxybutanoate:NAD+ oxidoreductase, EC 1.1.1.61, 1.2.1.16
   4-Oxobutanoate + NADH + H+ ⇌ 4-Hydroxybutanoate + NAD  (cytosol)
   Genes: amij:EQM06_05015

5. RXN-8889, EC 2.8.3.-
   Acetyl-CoA + 4-Hydroxybutanoate ⇌ Acetate + 4-Hydroxybutyryl-CoA  (cytosol)
   Genes: amij:EQM06_07585 or med:MELS_0437 or pcag:NCTC12856_01248 or bhy:BHWA1_02227

6. Vinylacetyl-CoA delta3-delta2-isomerase, EC 5.3.3.3
   3-Butenoyl-CoA ⇌ Crotonyl-CoA  (cytosol)
   Genes: amij:EQM06_00080

Genes: css:Cst_c06930, amij:EQM06_05015, ckl:CKL_3015, cdf:CD630_23420, cmiu:B1H56_01435, amij:EQM06_07585, med:MELS_0437, pcag:NCTC12856_01248, bhy:BHWA1_02227, amij:EQM06_00080

Subsystem: Butanoate metabolism